Pathway: Pyrimidine metabolism - Aeropyrum camini
KEGG pathway acj00240
Organism: Aeropyrum camini (Prokaryotes > Archaea > Thermoproteota > Aeropyrum)
Genes are placed on KEGG's reference pathway by orthology. The organism may not use every step.
Only part of this genome's gene assignments is listed here.
Class: Metabolism > Nucleotide metabolism

[Pyrimidine ribonucleotide biosynthesis, UMP => UDP/UTP,CDP/CTP (module M00052, complete in this genome)]
1. UMP <=> UDP. ATP + UMP <=> ADP + UDP (R00158, EC 2.7.4.22). Catalysed by uridylate kinase: pyrH (ACAM_0290).
2. UDP <=> UTP. ATP + UDP <=> ADP + UTP (R00156, EC 2.7.4.6). Catalysed by nucleoside-diphosphate kinase: ndk (ACAM_1491).
3. UTP => CTP. ATP + UTP + Ammonia <=> ADP + Orthophosphate + CTP (R00571, EC 6.3.4.2). Catalysed by CTP synthase: pyrG (ACAM_1006). Alternatively: ATP + UTP + L-Glutamine + H2O <=> ADP + Orthophosphate + CTP + L-Glutamate (R00573, EC 6.3.4.2). Catalysed by CTP synthase: pyrG.
4. CTP <=> CDP. ATP + CDP <=> ADP + CTP (R00570, EC 2.7.4.6). Catalysed by nucleoside-diphosphate kinase: ndk.

[Pyrimidine deoxyribonucleotide biosynthesis, UDP => dTTP (module M00938, partly present)]
1. UDP => dUDP. dUDP + Thioredoxin disulfide + H2O <=> Thioredoxin + UDP (R02018, EC 1.17.4.1). Catalysed by ribonucleoside-diphosphate reductase alpha chain: ACAM_1285.
2. dUDP <=> dUTP. ATP + dUDP <=> ADP + dUTP (R02331, EC 2.7.4.6). Catalysed by nucleoside-diphosphate kinase: ndk.
3. dUTP => dUMP. dUTP + H2O <=> dUMP + Diphosphate (R02100, EC 3.6.1.23). Catalysed by dUTP diphosphatase: dut (ACAM_0052).
4. dUMP => dTMP. 5,10-Methylenetetrahydrofolate + dUMP + NADPH + H+ <=> Tetrahydrofolate + dTMP + NADP+ (R06613, EC 2.1.1.148). Catalysed by thymidylate synthase (FAD): thyX (ACAM_1286).
5. dTMP => dTDP. ATP + dTMP <=> ADP + dTDP (R02094, EC 2.7.4.9). Catalysed by dTMP kinase: tmk (ACAM_1309).
6. dTDP <=> dTTP. ATP + dTDP <=> ADP + dTTP (R02093, EC 2.7.4.6). Catalysed by nucleoside-diphosphate kinase: ndk.

[De novo pyrimidine biosynthesis, glutamine (+ PRPP) => UMP (module M00051, partly present)]
1. L-Glutamine => Carbamoyl phosphate. Reaction R00575.
2. Carbamoyl phosphate => N-Carbamoyl-L-aspartate. Carbamoyl phosphate + L-Aspartate <=> Orthophosphate + N-Carbamoyl-L-aspartate (R01397, EC 2.1.3.2). Catalysed by aspartate carbamoyltransferase catalytic subunit: pyrB (ACAM_1043); aspartate carbamoyltransferase regulatory subunit: pyrI (ACAM_1042).
3. N-Carbamoyl-L-aspartate <=> (S)-Dihydroorotate. (S)-Dihydroorotate + H2O <=> N-Carbamoyl-L-aspartate (R01993, EC 3.5.2.3). Catalysed by dihydroorotase: pyrC (ACAM_0200).
4. (S)-Dihydroorotate <=> Orotate. (S)-Dihydroorotate + NAD+ <=> Orotate + H+ + NADH (R01869, EC 1.3.1.14). Catalysed by dihydroorotate dehydrogenase (NAD+) catalytic subunit: pyrD (ACAM_0199).
5. Orotate + 5-Phospho-alpha-D-ribose 1-diphosphate <=> Orotidine 5'-phosphate. Orotidine 5'-phosphate + Diphosphate <=> Orotate + 5-Phospho-alpha-D-ribose 1-diphosphate (R01870, EC 2.4.2.10). Catalysed by orotate phosphoribosyltransferase: pyrE (ACAM_1477).
6. Orotidine 5'-phosphate => UMP. Orotidine 5'-phosphate <=> UMP + CO2 (R00965, EC 4.1.1.23). Catalysed by orotidine-5'-phosphate decarboxylase: pyrF (ACAM_1476).

[Deoxyribonucleotide biosynthesis, ADP/GDP/CDP/UDP => dATP/dGTP/dCTP/dUTP (module M00053, partly present)]
1. ADP => dADP. dADP + Thioredoxin disulfide + H2O <=> Thioredoxin + ADP (R02017, EC 1.17.4.1). Catalysed by ribonucleoside-diphosphate reductase alpha chain: ACAM_1285.
2. dADP => dATP. ATP + dADP <=> ADP + dATP (R01137, EC 2.7.4.6). Catalysed by nucleoside-diphosphate kinase: ndk.
3. New starting compound: GDP => dGDP. dGDP + Thioredoxin disulfide + H2O <=> GDP + Thioredoxin (R02019, EC 1.17.4.1). Catalysed by ribonucleoside-diphosphate reductase alpha chain: ACAM_1285.
4. dGDP => dGTP. ATP + dGDP <=> ADP + dGTP (R01857, EC 2.7.4.6). Catalysed by nucleoside-diphosphate kinase: ndk.
5. New starting compound: CDP => dCDP. dCDP + Thioredoxin disulfide + H2O <=> Thioredoxin + CDP (R02024, EC 1.17.4.1). Catalysed by ribonucleoside-diphosphate reductase alpha chain: ACAM_1285.
6. dCDP <=> dCTP. ATP + dCDP <=> ADP + dCTP (R02326, EC 2.7.4.6). Catalysed by nucleoside-diphosphate kinase: ndk.
7. New starting compound: UDP => dUDP. Reaction R02018 (ACAM_1285), as in step 1 of module M00938.
8. dUDP <=> dUTP. Reaction R02331 (ndk), as in step 2 of module M00938.

[Further reactions]
Uracil => UMP. UMP + Diphosphate <=> Uracil + 5-Phospho-alpha-D-ribose 1-diphosphate (R00966, EC 2.4.2.9). Catalysed by uracil phosphoribosyltransferase: upp (ACAM_0418).
UMP => Uridine. UMP + H2O <=> Uridine + Orthophosphate (R00963, EC 3.1.3.5). Catalysed by 5'/3'-nucleotidase: surE (ACAM_0565).
Uridine <=> Uracil. Uridine + Orthophosphate <=> Uracil + alpha-D-Ribose 1-phosphate (R01876, EC 2.4.2.3). Catalysed by uridine phosphorylase: udp (ACAM_1317).
dUMP => dUDP. ATP + dUMP <=> ADP + dUDP (R02098, EC 2.7.4.9). Catalysed by dTMP kinase: tmk.
dUMP => Deoxyuridine. dUMP + H2O <=> Deoxyuridine + Orthophosphate (R02102, EC 3.1.3.5). Catalysed by 5'/3'-nucleotidase: surE.
Deoxyuridine <=> Uracil. Deoxyuridine + Orthophosphate <=> Uracil + 2-Deoxy-D-ribose 1-phosphate (R02484, EC 2.4.2.3). Catalysed by uridine phosphorylase: udp.
dTMP => Thymidine. dTMP + H2O <=> Thymidine + Orthophosphate (R01569, EC 3.1.3.5). Catalysed by 5'/3'-nucleotidase: surE.
CMP => Cytidine. CMP + H2O <=> Cytidine + Orthophosphate (R00511, EC 3.1.3.5). Catalysed by 5'/3'-nucleotidase: surE.
CMP <=> CDP. ATP + CMP <=> ADP + CDP (R00512, EC 2.7.4.25). Catalysed by CMP/dCMP kinase: cmk (ACAM_0644).
dCMP => Deoxycytidine. dCMP + H2O <=> Deoxycytidine + Orthophosphate (R01664, EC 3.1.3.5). Catalysed by 5'/3'-nucleotidase: surE.
dCMP <=> dCDP. ATP + dCMP <=> ADP + dCDP (R01665, EC 2.7.4.25). Catalysed by CMP/dCMP kinase: cmk.
2'-Deoxy-5-hydroxymethylcytidine-5'-diphosphate => 2'-Deoxy-5-hydroxymethylcytidine-5'-triphosphate. 2'-Deoxy-5-hydroxymethylcytidine-5'-diphosphate + ATP <=> 2'-Deoxy-5-hydroxymethylcytidine-5'-triphosphate + ADP (R00139, EC 2.7.4.6). Catalysed by nucleoside-diphosphate kinase: ndk.
Deoxycytidine => Deoxyuridine. Deoxycytidine + H2O <=> Deoxyuridine + Ammonia (R02485, EC 3.5.4.5). Catalysed by cytidine deaminase: cdd (ACAM_0676).
dCTP => dUTP. dCTP + H2O <=> dUTP + Ammonia (R02325, EC 3.5.4.13). Catalysed by dCTP deaminase: dcd (ACAM_0247).
Cytidine => Uridine. Cytidine + H2O <=> Uridine + Ammonia (R01878, EC 3.5.4.5). Catalysed by cytidine deaminase: cdd.
3'-UMP => Uridine. 3'-UMP + H2O <=> Uridine + Orthophosphate (R01877, EC 3.1.3.6). Catalysed by 5'/3'-nucleotidase: surE.
3'-CMP => Cytidine. 3'-CMP + H2O <=> Cytidine + Orthophosphate (R02370, EC 3.1.3.6). Catalysed by 5'/3'-nucleotidase: surE.

[Modules complete in this genome]
Pyrimidine ribonucleotide biosynthesis, UMP => UDP/UTP,CDP/CTP (M00052)
